Pathway: Tryptophan metabolism - Microcystis sp. MC19
KEGG pathway miq00380
Organism: Microcystis sp. MC19 (Prokaryotes > Bacteria > Cyanobacteriota > Microcystis)
The steps and any description are KEGG's general ones. This genome's genes are matched to them by orthology.
Only part of this genome's gene assignments is listed here.
Class: Metabolism > Amino acid metabolism

Reactions
Indole-3-acetaldehyde => Indole-3-acetate. Indole-3-acetaldehyde + NAD+ + H2O <=> Indole-3-acetate + NADH + H+ (R02678, EC 1.2.1.3). Catalysed by aldehyde dehydrogenase (NAD+): B5D77_07320.
2-Oxoadipate => Glutaryl-CoA. 2-Oxoadipate + CoA + NAD+ <=> Glutaryl-CoA + CO2 + NADH + H+ (R01933, EC 1.2.1.-). Catalysed by dihydrolipoyl dehydrogenase: B5D77_11100.
Acetoacetyl-CoA => Acetyl-CoA. 2 Acetyl-CoA <=> CoA + Acetoacetyl-CoA (R00238, EC 2.3.1.9). Catalysed by acetyl-CoA C-acetyltransferase: B5D77_11355.
5-Hydroxyindoleacetaldehyde => 5-Hydroxyindoleacetate. 5-Hydroxyindoleacetaldehyde + NAD+ + H2O <=> 5-Hydroxyindoleacetate + H+ + NADH (R04903, EC 1.2.1.3). Catalysed by aldehyde dehydrogenase (NAD+): B5D77_07320.
